# Taurine and hypotaurine metabolism - Proteiniphilum saccharofermentans
KEGG pathway psac00430
Organism: Proteiniphilum saccharofermentans (Prokaryotes > Bacteria > Bacteroidota > Proteiniphilum)
Derived from the reference map by orthology, which does not show that the pathway is active here.
Class: Metabolism > Metabolism of other amino acids

[Phosphate acetyltransferase-acetate kinase pathway, acetyl-CoA => acetate (module M00579, complete in this genome)]
(1) Acetyl-CoA <=> Acetyl phosphate. Acetyl-CoA + Orthophosphate <=> CoA + Acetyl phosphate (R00230, EC 2.3.1.8). Catalysed by phosphate acetyltransferase: pta (PSM36_2748).
(2) Acetyl phosphate <=> Acetate. ATP + Acetate <=> ADP + Acetyl phosphate (R00315, EC 2.7.2.1). Catalysed by acetate kinase: ackA (PSM36_2750).

[Further reactions]
  Taurine => 5-L-Glutamyl-taurine. (5-L-Glutamyl)-peptide + Taurine <=> Peptide + 5-L-Glutamyl-taurine (R01687, EC 2.3.2.2). Catalysed by gamma-glutamyltranspeptidase / glutathione hydrolase: PSM36_0795.
  L-Alanine <=> Pyruvate. L-Alanine + NAD+ + H2O <=> Pyruvate + Ammonia + NADH + H+ (R00396, EC 1.4.1.1). Catalysed by alanine dehydrogenase: PSM36_0671, ald (PSM36_1888).

[Modules complete in this genome]
  Phosphate acetyltransferase-acetate kinase pathway, acetyl-CoA => acetate (M00579)
